Organism: Flavobacterium flevense. Proteins placed by automatic annotation (unreviewed entries).

Sub-pathway: 7,8-diaminononanoate from 8-amino-7-oxononanoate (SAM route)
Step 1 of 1: adenosylmethionine--8-amino-7-oxononanoate transaminase (EC 2.6.1.62). Genes: bioA (FFL01_04700, A0A4Y4ART3)
  (8S)-8-amino-7-oxononanoate + S-adenosyl-L-methionine = S-adenosyl-4-methylsulfanyl-2-oxobutanoate + (7R,8S)-7,8-diammoniononanoate [RHEA:16861]

Sub-pathway: biotin from 7,8-diaminononanoate
Step 1 of 2: dethiobiotin synthase (EC 6.3.3.3). Genes: bioD (FFL01_04690, A0A4Y4AV60)
  (7R,8S)-7,8-diammoniononanoate + CO2 + ATP = (4R,5S)-dethiobiotin + ADP + phosphate + 3 H(+) [RHEA:15805]
Step 2 of 2: biotin synthase (EC 2.8.1.6). Genes: bioB (FFL01_04760, A0A4Y4AVK0)
  (4R,5S)-dethiobiotin + (sulfur carrier)-SH + 2 reduced [2Fe-2S]-[ferredoxin] + 2 S-adenosyl-L-methionine = (sulfur carrier)-H + biotin + 2 5'-deoxyadenosine + 2 L-methionine + 2 oxidized [2Fe-2S]-[ferredoxin] [RHEA:22060]

Pathway: biotin biosynthesis (cofactor biosynthesis) in Flavobacterium flevense.
